A KEGG organism pathway
Organism: Halobacillus mangrovi (Prokaryotes > Bacteria > Bacilli > Halobacillus)
The steps and any description are KEGG's general ones. This genome's genes are matched to them by orthology.

Genes:
  HM131_00795: transcription-repair coupling factor [K03723; EC 5.6.2.4]
  HM131_06720: excinuclease ABC subunit
  HM131_06715: excinuclease ABC subunit
  HM131_08415: excinuclease ABC subunit

This pathway is Nucleotide excision repair - Halobacillus mangrovi.
KEGG pathway hmn03420
Class: Genetic Information Processing > Replication and repair
